Pathway: Carbapenem biosynthesis - Leminorella grimontii
KEGG pathway lgb00332
Organism: Leminorella grimontii (Prokaryotes > Bacteria > Enterobacteria > Leminorella)
Derived from the reference map by orthology, which does not show that the pathway is active here.
Only part of this genome's gene assignments is listed here.
Class: Metabolism > Biosynthesis of other secondary metabolites

[Reactions]
L-Glutamate => L-Glutamyl 5-phosphate. ATP + L-Glutamate <=> ADP + L-Glutamyl 5-phosphate (R00239, EC 2.7.2.11). Catalysed by glutamate 5-kinase: proB (V8L73_12955).
L-Glutamyl 5-phosphate => L-Glutamate 5-semialdehyde. L-Glutamate 5-semialdehyde + Orthophosphate + NADP+ <=> L-Glutamyl 5-phosphate + NADPH + H+ (R03313, EC 1.2.1.41). Catalysed by glutamate-5-semialdehyde dehydrogenase: proA (V8L73_12950).
